Organism: Rattus norvegicus (translated from human by orthology)
Modification: phosphorylation

Substrates and sites (the sources may list a subunit or partner of the modifying enzyme):
- Acaca: Ser23 [HPRD; PMID 11052978, 18212344, 18669648, 18707149, 18767875, 19651622, 20068231, 20166139, 2900138]; Ser79 [HPRD, KEA, PhosphoSite, SIGNOR; PMID 18212344, 18669648, 18707149, 18767875, 19651622, 20068231, 20166139, 2900138, 7907095, 11052978, 12015362, 29899443]; Ser79 [PhosphoSite]; Ser1192 [KEA; PMID 2900138, 7907095]; Ser1200 [KEA; PMID 2900138, 7907095]; Ser1200 [PhosphoSite]; Ser1215 [KEA; PMID 7915280]; Ser1215 [PhosphoSite]
- Acacb: Ser218 [HPRD, KEA, PhosphoSite, SIGNOR, phosphoELM; PMID 12413941, 14532170, 14613924, 20166139, 9148944]
- Ace2: Ser680 [PhosphoSite]
- Armc10: Ser43 [PhosphoSite, SIGNOR; PMID 30631047]
- Baiap2: Ser366 [HPRD, PhosphoSite, SIGNOR, phosphoELM; PMID 19933840, 22137581]; Ser367 [HPRD, PhosphoSite, SIGNOR, phosphoELM; PMID 19933840, 22137581]
- Becn1: Ser91 [PhosphoSite]; Ser94 [PhosphoSite, REACH; PMID 28825851]
- Ccny: Ser326 [SIGNOR; PMID 32723157]
- Cdc25b: Ser166 [SIGNOR; PMID 15908796]
- Cdc27: Ser380 [PhosphoSite, SIGNOR; PMID 22137581]
- Clip1: Ser311 [PhosphoSite]
- Crtc2: Ser170 [SIGNOR; PMID 21892142]; Ser171 [SIGNOR, dbPTM; PMID 16148943, 16308421, 20577053, 15454081, 16817901, 18626018]
- Cry1: Ser71 [SIGNOR; PMID 19833968, 21892142]; Ser280 [SIGNOR; PMID 19833968]
- Ctbp1: Ser147 [SIGNOR; PMID 23291169]
- D3ZT14: Ser318 [SIGNOR; PMID 23905686]
- Dnmt1: Ser718 [PhosphoSite, SIGNOR; PMID 28143904]
- Eef2k: Ser365 [HPRD, KEA, SIGNOR; PMID 11171059, 11500364, 14709557, 15024086]; Ser398 [HPRD, KEA, PhosphoSite, SIGNOR, dbPTM, phosphoELM; PMID 14709557, 15024086, 22669845]
- Epm2a: Ser25 [SIGNOR, dbPTM; PMID 21728993]
- Fh: Ser75 [PhosphoSite, SIGNOR, Sparser; PMID 28628081, 29930302]
- Gbf1: Thr1337 [HPRD, PhosphoSite, SIGNOR, Sparser; PMID 18063581, 24728583]
- Gfpt1: Ser243 [PhosphoSite]
- Gys1: Ser8 [SIGNOR; PMID 22233421]
- Gys2: Ser8 [SIGNOR; PMID 22233421]
- Has2: Thr110 [PhosphoSite, SIGNOR; PMID 21228273]
- Hdac5: Ser83 [PhosphoSite, SIGNOR, dbPTM; PMID 21892142, 11114197, 18184930, 18332134]; Ser322 [PhosphoSite, SIGNOR, dbPTM; PMID 21892142, 11114197, 18184930, 18332134]
- Ikbkb: Ser177 [HPRD, PhosphoSite, SIGNOR, phosphoELM; PMID 21673972]; Ser181 [HPRD, PhosphoSite, SIGNOR, phosphoELM; PMID 21673972]
- Irs1: Ser789 [HPRD, KEA, PhosphoSite, REACH, RLIMS-P, SIGNOR, Sparser, dbPTM, phosphoELM; PMID 12624099, 12006586, 15134808, 22207502, 22869320, 22970990, 24841198]
- Kcna5: Ser561 [SIGNOR; PMID 30279167]
- Kcnb1: Ser444 [PhosphoSite]; Ser541 [PhosphoSite]
- Klc1: Ser521 [dbPTM; PMID 18669648, 20074060]; Ser524 [dbPTM; PMID 18669648, 20074060]
- Klc2: Ser582 [HPRD, PhosphoSite, SIGNOR, phosphoELM; PMID 21725060]
- Klc4: Ser590 [PhosphoSite]
- Ksr1: Ser40 [SIGNOR; PMID 22206009]
- Lipe: Ser865 [SIGNOR; PMID 9636039]
- Mapt: Ser204 [SIGNOR; PMID 21204788]; Thr542 [PhosphoSite, SIGNOR; PMID 21204788]; Ser573 [PhosphoSite, REACH, SIGNOR, Sparser; PMID 23583109, 28410655, 21204788]
- Mtor: Ser1261 [SIGNOR; PMID 31186373]
- NP+001101811: Ser317 [SIGNOR; PMID 19584320, 21205641]; Ser637 [HPRD, PhosphoSite, SIGNOR, phosphoELM; PMID 19584320, 21205641]
- NP+001127971: Ser722 [HPRD, PhosphoSite, SIGNOR, Sparser, dbPTM, phosphoELM; PMID 18439900, 18722121, 21981278, 18220336, 18669648, 19369195, 19413330]
- Nos3: Thr494 [SIGNOR; PMID 24379783]; Ser1176 [HPRD, KEA, PhosphoSite, REACH, SIGNOR, phosphoELM; PMID 10376603, 11696579, 12446767, 12791703, 16043647, 16126727, 11729179, 18303014, 21597006]
- Pak2: Ser20 [HPRD, PhosphoSite, SIGNOR; PMID 22137581]
- Parp1: Ser177 [PhosphoSite]
- Pdha1: Ser295 [PhosphoSite, SIGNOR; PMID 33022274]
- Pfkfb2: Ser466 [HPRD, KEA, SIGNOR; PMID 12853467, 17924679, 18669648, 18767875, 19413330, 19651622, 20068231, 1322130, 11069105]; Ser469 [HPRD, KEA, PhosphoSite, SIGNOR, dbPTM, phosphoELM; PMID 12853467, 17924679, 18669648, 18767875, 19413330, 19651622, 20068231, 1322130, 11069105, 20640476, 19690332]
- Pfkfb3: Ser461 [KEA, SIGNOR, dbPTM; PMID 12065600, 9836440, 18669648, 19690332]; Ser490 [KEA, SIGNOR, dbPTM; PMID 12065600, 9836440, 18669648, 19690332]
- Pink1: Ser228 [PhosphoSite]
- Ppp1r3c: Ser33 [PhosphoSite, SIGNOR; PMID 19171932]
- Prkaa1: Thr183 [KEA; PMID 14511394, 14614828, 14985505, 15980064, 8910387]; Ser187 [SIGNOR; PMID 16216881]
- [this protein]: Thr172 [KEA, PhosphoSite; PMID 10642499]
- Prox1: Ser79 [SIGNOR; PMID 36433955]
- Prps1: Ser180 [PhosphoSite, SIGNOR; PMID 29074724]
- Prps2: Ser180 [SIGNOR; PMID 29074724]
- Raf1: Ser259 [KEA, PhosphoSite, SIGNOR; PMID 10576742, 11971957, 11997508, 12801936]; Ser621 [HPRD, KEA, PhosphoSite, SIGNOR, phosphoELM; PMID 11971957, 19007248, 19651622, 20068231, 20166139, 9091312, 9710607]
- Rb1: Ser803 [PhosphoSite, SIGNOR; PMID 19217427]
- Rbbp7: Ser314 [SIGNOR; PMID 28143904]
- Reep1: Ser152 [PhosphoSite]
- Sirt7: Thr154 [PhosphoSite, SIGNOR; PMID 27511885]
- Slc12a2: Ser73 [PhosphoSite, SIGNOR; PMID 24702155]
- Slc9a3: Ser552 [SIGNOR; PMID 38047302]; Ser560 [SIGNOR; PMID 38047302]
- Slc9a5: Ser577 [PhosphoSite]; Ser620 [PhosphoSite]; Ser853 [PhosphoSite]; Ser855 [PhosphoSite]; Ser857 [PhosphoSite]
- Tbc1d1: Ser231 [PhosphoSite, SIGNOR, Sparser; PMID 17995453, 27826658]; Thr590 [PhosphoSite]
- Tp53: Ser15 [PhosphoSite, REACH, RLIMS-P, SIGNOR; PMID 15866171, 23476055, 23589839]
- Tsc2: Ser1346 [PhosphoSite, REACH, SIGNOR; PMID 16959574, 30250195]; Ser1389 [PhosphoSite, REACH, SIGNOR; PMID 16959574, 30250195]
- Txnip: Ser308 [PhosphoSite, SIGNOR; PMID 23453806]
- Vasp: Thr274 [SIGNOR; PMID 17082196]; Ser318 [PhosphoSite, SIGNOR; PMID 21945940]
- XP+008764065: Ser178 [SIGNOR; PMID 21892142]
- Yap1: Ser94 [PhosphoSite, SIGNOR, Sparser; PMID 29366442, 32271880, 25751140]
- Znf692: Ser471 [SIGNOR; PMID 17097062]

Enzyme: Prkaa2